Organism: Nitrospira defluvii. Proteins placed by automatic annotation (unreviewed entries).

Sub-pathway: L-homoserine from L-aspartate
Step 1 of 3: aspartate kinase (EC 2.7.2.4). Genes: lysC (NIDE4111, D8P8E8)
  L-aspartate + ATP = 4-phospho-L-aspartate + ADP [RHEA:23776]
Step 2 of 3: aspartate-semialdehyde dehydrogenase (EC 1.2.1.11). Genes: asd (NIDE1007, D8PC09)
  L-aspartate 4-semialdehyde + phosphate + NADP(+) = 4-phospho-L-aspartate + NADPH + H(+) [RHEA:24284]
Step 3 of 3: homoserine dehydrogenase (EC 1.1.1.3). Genes: hom (NIDE4114, D8P8F1)
  L-homoserine + NADP(+) = L-aspartate 4-semialdehyde + NADPH + H(+) [RHEA:15761]

Sub-pathway: L-methionine from L-homocysteine (MetH route)
Step 1 of 1: methionine synthase (EC 2.1.1.13). Genes: metH (NIDE1868, D8PED6)
  (6S)-5-methyl-5,6,7,8-tetrahydrofolate + L-homocysteine = (6S)-5,6,7,8-tetrahydrofolate + L-methionine [RHEA:11172]

Pathway: L-methionine biosynthesis via de novo pathway (amino-acid biosynthesis) in Nitrospira defluvii.
